Organism: Onychostoma macrolepis. Proteins placed by automatic annotation (unreviewed entries).

Sub-pathway: D-glyceraldehyde 3-phosphate and glycerone phosphate from D-glucose
Step 1 of 4: hexokinase (EC 2.7.1.1); glucokinase (EC 2.7.1.2). Genes: G5714_013394 (A0A7J6CJ10)
  D-glucose + ATP = D-glucose 6-phosphate + ADP + H(+) [RHEA:17825]
  a D-hexose + ATP = a D-hexose 6-phosphate + ADP + H(+) [RHEA:22740]
Step 1 of 4: hexokinase (EC 2.7.1.1); glucokinase (EC 2.7.1.2). Genes: G5714_013395 (A0A7J6CGI9), G5714_005269 (A0A7J6D0L3)
  D-glucose + ATP = D-glucose 6-phosphate + ADP + H(+) [RHEA:17825]
  a D-hexose + ATP = a D-hexose 6-phosphate + ADP + H(+) [RHEA:22740]
  D-fructose + ATP = D-fructose 6-phosphate + ADP + H(+) [RHEA:16125]
Step 2 of 4: glucose-6-phosphate isomerase (EC 5.3.1.9). Genes: pgi (G5714_024475, A0A7J6BJS5), pgi (G5714_017514, A0A7J6C5G7)
  alpha-D-glucose 6-phosphate = beta-D-fructose 6-phosphate [RHEA:11816]
Step 3 of 4: 6-phosphofructokinase (EC 2.7.1.11). Genes: G5714_023689 (A0A7J6BMD2), G5714_022587 (A0A7J6BNL3), G5714_012159 (A0A7J6CMJ7), G5714_009778 (A0A7J6CQ27), G5714_007152 (A0A7J6CZG7), G5714_002285 (A0A7J6DEM0)
  beta-D-fructose 6-phosphate + ATP = beta-D-fructose 1,6-bisphosphate + ADP + H(+) [RHEA:16109]
Step 4 of 4: fructose-bisphosphate aldolase (EC 4.1.2.13). Genes: G5714_020294 (A0A7J6BTY0), G5714_014972 (A0A7J6CBJ5), G5714_014536 (A0A7J6CF35), G5714_013013 (A0A7J6CKJ1), G5714_003392 (A0A7J6D9C7)
  beta-D-fructose 1,6-bisphosphate = D-glyceraldehyde 3-phosphate + dihydroxyacetone phosphate [RHEA:14729]

Sub-pathway: D-glyceraldehyde 3-phosphate from glycerone phosphate
Step 1 of 1: triose-phosphate isomerase (EC 5.3.1.1); methylglyoxal synthase (EC 4.2.3.3). Genes: G5714_018975 (A0A7J6C0I1), G5714_016234 (A0A7J6C8J4)
  D-glyceraldehyde 3-phosphate = dihydroxyacetone phosphate [RHEA:18585]
  dihydroxyacetone phosphate = methylglyoxal + phosphate [RHEA:17937]

Sub-pathway: pyruvate from D-glyceraldehyde 3-phosphate
Step 1 of 5: glyceraldehyde-3-phosphate dehydrogenase (phosphorylating) (EC 1.2.1.12); glyceraldehyde-3-phosphate dehydrogenase (NAD(P)(+)) (phosphorylating) (EC 1.2.1.59). Genes: G5714_016361 (A0A7J6C858)
  D-glyceraldehyde 3-phosphate + phosphate + NAD(+) = (2R)-3-phospho-glyceroyl phosphate + NADH + H(+) [RHEA:10300]
  S-nitroso-L-cysteinyl-[GAPDH] + L-cysteinyl-[protein] = L-cysteinyl-[GAPDH] + S-nitroso-L-cysteinyl-[protein] [RHEA:66684]
Step 2 of 5: phosphoglycerate kinase (EC 2.7.2.3). Genes: G5714_020328 (A0A7J6BTK4)
  (2R)-3-phosphoglycerate + ATP = (2R)-3-phospho-glyceroyl phosphate + ADP [RHEA:14801]
Step 4 of 5: phosphopyruvate hydratase (EC 4.2.1.11). Genes: G5714_022153 (A0A7J6BMH6), G5714_022679 (A0A7J6BNX1), G5714_016924 (A0A7J6C553)
  (2R)-2-phosphoglycerate = phosphoenolpyruvate + H2O [RHEA:10164]
Step 5 of 5: pyruvate kinase (EC 2.7.1.40). Genes: G5714_024276 (A0A7J6BJK6), G5714_017493 (A0A7J6C1Y9), G5714_015539 (A0A7J6C615)
  pyruvate + ATP = phosphoenolpyruvate + ADP + H(+) [RHEA:18157]

Not placed at a step:
Other members. Genes: G5714_018974 (A0A7J6C0H5), G5714_007188 (A0A7J6CZM2)

Pathway: glycolysis (carbohydrate degradation) in Onychostoma macrolepis.
